Clusters of the STRING functional association network
Organism: Brucella intermedia

ABC transporter, permease protein, BtuC-like, and Periplasmic binding protein: fecE, OAE44190.1, OAE44191.1, OAE44192.1, OAE42622.1, OAE42623.1, OAE42624.1, OAE42625.1, OAE39753.1, OAE39754.1, OAE39755.1, OAE48711.1, OAE38650.1, OAE38651.1, OAE38652.1, A7J42_20590, OAE37076.1, OAE37077.1, OAE37078.1, fecE-3, OAE37135.1, OAE37136.1, OAE37137.1, OAE37138.1, OAE37139.1
ABC transporter, permease protein, BtuC-like, and Periplasmic binding protein: fecE, OAE44190.1, OAE44191.1, OAE44192.1, OAE42622.1, OAE42623.1, OAE42624.1, OAE42625.1, OAE39753.1, OAE39754.1, OAE39755.1, OAE48711.1, OAE38650.1, OAE38651.1, OAE38652.1, A7J42_20590, OAE37076.1, OAE37077.1, OAE37078.1, fecE-3
FecCD transport family, and Periplasmic binding protein: fecE, OAE42622.1, OAE42623.1, OAE42624.1, OAE42625.1, OAE48711.1, OAE38650.1, OAE38651.1, OAE38652.1, A7J42_20590, OAE37076.1, OAE37077.1, OAE37078.1, fecE-3
FecCD transport family, and Periplasmic binding protein: fecE, OAE48711.1, A7J42_20590, OAE37076.1, OAE37077.1, OAE37078.1, fecE-3
Mixed, incl. ABC transporter, permease protein, BtuC-like, and Iron ion import across plasma membrane: OAE42622.1, OAE42623.1, OAE42624.1, OAE42625.1, OAE38650.1, OAE38651.1, OAE38652.1
Mixed, incl. ABC transporter periplasmic binding domain, and ABC 3 transport family: OAE44190.1, OAE44191.1, OAE44192.1, OAE39753.1, OAE39754.1, OAE39755.1
Mixed, incl. Iron ion import across plasma membrane, and TonB-dependent siderophore receptor: OAE37135.1, OAE37136.1, OAE37137.1, OAE37138.1, OAE37139.1
Mixed, incl. TonB-dependent receptor, conserved site, and ABC transporter periplasmic binding domain: OAE42093.1, OAE42095.1, OAE42096.1, OAE42637.1, hmuV
Mixed, incl. Esterase-like, and ABC transporter, permease protein, BtuC-like: OAE39854.1, OAE39855.1, OAE39856.1, OAE39857.1, OAE39858.1, OAE39859.1
Mixed, incl. TonB-dependent Receptor Plug Domain, and FecR protein: OAE45430.1, OAE42103.1, OAE42638.1, OAE42672.1, OAE42621.1, OAE48709.1, OAE48710.1, OAE48717.1, OAE38653.1, OAE38688.1, OAE37161.1, OAE37080.1, A7J42_22485, OAE45791.1
FecR protein, and Secretin and TonB N terminus short domain: OAE45430.1, OAE48709.1, OAE48710.1, OAE48717.1, A7J42_22485, OAE45791.1
Mixed, incl. Iron ion transmembrane transporter activity, and HI0933-like insert domain superfamily: OAE44450.1, OAE44451.1, OAE44568.1, OAE44452.1, OAE39801.1, OAE39802.1, OAE39803.1, OAE39804.1, OAE39805.1, OAE37063.1, OAE37064.1
Imelysin, and Ferrochelatase activity: OAE39801.1, OAE39802.1, OAE39803.1, OAE39804.1, OAE39805.1
Mixed, incl. Peptidase S1C, and Tetratricopeptide repeats: OAE44164.1, alaS, OAE46374.1, OAE46617.1, OAE46644.1, OAE41170.1, OAE38515.1, OAE37794.1, glpK, A7J42_20605, OAE49313.1, OAE49405.1, OAE37050.1, OAE37051.1
Mixed, incl. Putative hydrolase RBBP9/YdeN, and Aminotransferase, class I/classII: OAE44179.1, OAE44211.1, OAE46025.1, OAE46027.1, OAE46036.1, OAE46037.1, OAE46771.1, OAE46321.1, OAE42239.1, OAE40915.1, OAE41011.1, OAE48704.1, OAE48705.1, A7J42_21595
Mixed, incl. LysE type translocator, and EutQ-like cupin domain: OAE44179.1, OAE46771.1, OAE46321.1, OAE42239.1, OAE41011.1, OAE48704.1, OAE48705.1, A7J42_21595
Tetratricopeptide repeats, and DHHA1 domain: alaS, OAE46617.1, OAE46644.1, OAE37794.1, OAE49313.1
Putative hydrolase RBBP9/YdeN, and Transmembrane secretion effector: OAE44211.1, OAE46027.1, OAE46036.1, OAE46037.1, OAE40915.1
Mixed, incl. EamA domain, and Proteasome: OAE46277.1, OAE46637.1, OAE46638.1, OAE46640.1, OAE46641.1, nhaA, OAE46803.1, A7J42_08285, OAE47600.1, OAE47601.1, OAE42121.1, OAE42122.1, OAE42123.1, OAE42124.1, OAE42476.1, OAE42477.1, OAE42485.1, OAE42486.1, OAE42548.1, OAE42549.1, OAE42620.1, OAE42632.1, OAE42633.1, OAE42634.1, OAE40820.1, OAE41033.1, OAE41035.1, OAE41154.1, OAE41164.1, OAE39979.1, OAE37152.1
Mixed, incl. EamA domain, and Proteasome: OAE46277.1, A7J42_08285, OAE47600.1, OAE47601.1, OAE42121.1, OAE42122.1, OAE42123.1, OAE42124.1, OAE42476.1, OAE42477.1, OAE42485.1, OAE42486.1, OAE42548.1, OAE42549.1, OAE42632.1, OAE42633.1, OAE42634.1, OAE40820.1, OAE41033.1, OAE41035.1, OAE41154.1, OAE41164.1, OAE39979.1, OAE37152.1
Mixed, incl. Proteasome, and Protein heterooligomerization: A7J42_08285, OAE47600.1, OAE47601.1, OAE42121.1, OAE42122.1, OAE42123.1, OAE42124.1, OAE42485.1, OAE42486.1, OAE42548.1, OAE42549.1, OAE42632.1, OAE42633.1, OAE42634.1, OAE41154.1, OAE37152.1
Mixed, incl. Pyridine nucleotide-disulphide oxidoreductase, and Transcription regulator Rrf2: OAE42122.1, OAE42123.1, OAE42124.1, OAE42632.1, OAE42633.1, OAE42634.1
Proteasome, and Protein heterooligomerization: OAE47600.1, OAE47601.1, OAE42548.1, OAE42549.1, OAE37152.1
EamA domain: OAE46277.1, OAE42476.1, OAE42477.1, OAE40820.1, OAE41164.1, OAE39979.1
Mixed, incl. Sodium transport, and Peptidase family S49: OAE46640.1, OAE46641.1, nhaA, OAE46803.1, OAE42620.1
Mixed, incl. ABC transporter, permease, and Pentose transmembrane transport: OAE43844.1, OAE43845.1, OAE43846.1, OAE43847.1, OAE43854.1, OAE43855.1, OAE43856.1, OAE46446.1, OAE46447.1, OAE46448.1, OAE46449.1, OAE46786.1, OAE46450.1, OAE42132.1, OAE42133.1, OAE42134.1, OAE42135.1, rbsA, OAE42136.1, OAE42137.1, rhaM, OAE42139.1, OAE42279.1, xylG, OAE42281.1, OAE42285.1, OAE42286.1, OAE42287.1, OAE42288.1, OAE42289.1, rbsA-2, OAE42339.1, OAE42340.1, OAE42607.1, OAE42608.1, OAE42609.1, OAE42610.1, OAE42611.1, OAE42612.1, OAE42613.1, OAE42614.1, OAE42615.1, OAE42626.1, OAE42627.1, OAE42628.1, OAE42629.1, OAE42630.1, OAE38537.1, A7J42_16680, OAE38556.1, OAE38557.1, OAE38558.1, OAE38559.1, OAE38560.1, OAE38561.1, OAE38562.1, OAE36503.1, rbsA-3, OAE36505.1
Mixed, incl. Pentose transmembrane transport, and ABC transporter, permease: OAE43844.1, OAE43845.1, OAE43846.1, OAE43847.1, OAE43854.1, OAE43855.1, OAE43856.1, OAE46446.1, OAE46447.1, OAE46448.1, OAE46449.1, OAE46786.1, OAE46450.1, OAE42279.1, xylG, OAE42281.1, OAE42285.1, OAE42286.1, OAE42287.1, OAE42288.1, OAE42289.1, rbsA-2, OAE42339.1, OAE42340.1, OAE42607.1, OAE42608.1, OAE42609.1, OAE42610.1, OAE42611.1, OAE42612.1, OAE42613.1, OAE42614.1, OAE42615.1, OAE42626.1, OAE42627.1, OAE42628.1, OAE42629.1, OAE42630.1, OAE38556.1, OAE38557.1, OAE38558.1, OAE38559.1, OAE38560.1, OAE38561.1, OAE38562.1, OAE36503.1, rbsA-3, OAE36505.1
Mixed, incl. Pentose transmembrane transport, and ABC transporter, permease: OAE43844.1, OAE43845.1, OAE43846.1, OAE43847.1, OAE43854.1, OAE43855.1, OAE43856.1, OAE46446.1, OAE46447.1, OAE46448.1, OAE46449.1, OAE46786.1, OAE46450.1, OAE42279.1, xylG, OAE42281.1, OAE42285.1, OAE42286.1, OAE42287.1, OAE42288.1, OAE42289.1, rbsA-2, OAE42339.1, OAE42340.1, OAE42607.1, OAE42608.1, OAE42609.1, OAE42610.1, OAE42611.1, OAE42612.1, OAE42613.1, OAE42614.1, OAE42615.1, OAE38556.1, OAE38557.1, OAE38558.1, OAE38559.1, OAE38560.1, OAE38561.1, OAE38562.1, OAE36503.1, rbsA-3, OAE36505.1
Mixed, incl. Pentose transmembrane transport, and Periplasmic binding protein domain: OAE43844.1, OAE43845.1, OAE43846.1, OAE43847.1, OAE43854.1, OAE43855.1, OAE43856.1, OAE46446.1, OAE46447.1, OAE46448.1, OAE46449.1, OAE46786.1, OAE46450.1, OAE42279.1, xylG, OAE42281.1, OAE42285.1, OAE42286.1, OAE42287.1, OAE42288.1, OAE42289.1, rbsA-2, OAE42339.1, OAE42340.1, OAE38556.1, OAE38557.1, OAE38558.1, OAE38559.1, OAE38560.1, OAE38561.1, OAE38562.1, OAE36503.1, rbsA-3, OAE36505.1
Mixed, incl. Pentose transmembrane transport, and Periplasmic binding protein domain: OAE43844.1, OAE43845.1, OAE43846.1, OAE43847.1, OAE43854.1, OAE43855.1, OAE43856.1, OAE42279.1, xylG, OAE42281.1, OAE42285.1, OAE42286.1, OAE42287.1, OAE42288.1, OAE42289.1, rbsA-2, OAE42339.1, OAE42340.1, OAE38556.1, OAE38557.1, OAE38558.1, OAE38559.1, OAE38560.1, OAE38561.1, OAE38562.1, OAE36503.1, rbsA-3, OAE36505.1
Pentose transmembrane transport, and Periplasmic binding protein domain: OAE43844.1, OAE43845.1, OAE43846.1, OAE43847.1, OAE43854.1, OAE43855.1, OAE43856.1, OAE42279.1, xylG, OAE42281.1, rbsA-2, OAE42339.1, OAE42340.1, OAE38556.1, OAE38557.1, OAE38558.1, OAE38559.1, OAE38560.1, OAE38561.1, OAE38562.1, OAE36503.1, rbsA-3, OAE36505.1
Mixed, incl. Periplasmic binding protein domain, and ABC-type D-xylose transporter activity: rbsA-2, OAE42339.1, OAE42340.1, OAE38556.1, OAE38557.1, OAE38558.1, OAE38559.1, OAE38560.1, OAE38561.1, OAE38562.1, OAE36503.1, rbsA-3, OAE36505.1
Mixed, incl. ABC transporter, and Periplasmic binding protein domain: OAE38556.1, OAE38557.1, OAE38558.1, OAE38559.1, OAE38560.1, OAE38561.1, OAE38562.1
ABC-type D-xylose transporter activity, and Periplasmic binding protein domain: rbsA-2, OAE42339.1, OAE42340.1, OAE36503.1, rbsA-3, OAE36505.1
Mixed, incl. ABC-type D-xylose transporter activity, and Monosaccharide binding: OAE43844.1, OAE43845.1, OAE43846.1, OAE43847.1, OAE43854.1, OAE43855.1, OAE43856.1
Peptidase S1C, and Proteasomal protein catabolic process: OAE44164.1, OAE41170.1, OAE38515.1, glpK, OAE37050.1, OAE37051.1
Mixed, incl. Oxidoreductase family, C-terminal alpha/beta domain, and Xylose isomerase-like TIM barrel: OAE42285.1, OAE42286.1, OAE42287.1, OAE42288.1, OAE42289.1
Mixed, incl. Hexitol metabolic process, and Periplasmic binding protein domain: OAE46446.1, OAE46447.1, OAE46448.1, OAE46449.1, OAE46786.1
Mixed, incl. Glycoside hydrolase-type carbohydrate-binding, and Ribokinase activity: OAE42609.1, OAE42610.1, OAE42611.1, OAE42612.1, OAE42613.1
Mixed, incl. D-ribulokinase activity, and Monosaccharide binding: OAE42626.1, OAE42627.1, OAE42628.1, OAE42629.1, OAE42630.1
